MapMan bin: Protein biosynthesis > organelle machinery > mitochondrial ribosome > small ribosomal subunit proteome > component mtRPS16
Species: Prasinoderma coloniale
Database: MapMan bin assignment (PLAZA 5.0)
Identifier: 17.7.1.2.14
Parent bin: Protein biosynthesis > organelle machinery > mitochondrial ribosome > small ribosomal subunit proteome

Genes assigned to this bin (1):
- PRCOL_00003143
